Cell wall organisation > hemicellulose > xyloglucan > biosynthesis > 1,4-beta-glucan synthase (CSLC)
Anthoceros agrestis, MapMan bin assignment (PLAZA 5.0)

Identifier: 21.2.1.1.1
Parent bin: Cell wall organisation > hemicellulose > xyloglucan > biosynthesis

Genes assigned to this bin (1):
- AagrBONN_evm.TU.Sc2ySwM_228.3924
